UMP biosynthesis via salvage pathway in Mycobacterium sinensis

Class: Pyrimidine metabolism. Proteins placed by automatic annotation (unreviewed entries).

Sub-pathway: UMP from uracil
Step 1 of 1: uracil phosphoribosyltransferase (EC 2.4.2.9). Genes: upp (JDM601_3134, F5Z319)
  UMP + diphosphate = 5-phospho-alpha-D-ribose 1-diphosphate + uracil [RHEA:13017]
